Organism: Rosa chinensis

Inferred computationally, by protein orthology, from the curated rice pathway; names of forms and residue numbers follow that pathway's proteins.

Steps (the source gives no order; links and order are inferred where one step's product is used by another):

Reaction 1: Formation of sulfite
Inputs: S-sulfanylglutathione + H2O + O2
Outputs: sulfite(2-) + GSH
Compartment: mitochondrial matrix
Catalyst: LOC112190919, sulfur dioxygenase activity (EC 1.13.11.18)
Where:
  GSH = glutathione
Next: step 2

Reaction 2: Conversion of sulfite to sulfate
Inputs: H2O + sulfite(2-) + O2
Outputs: H2O2 + SO4(2-)
Compartment: mitochondrial matrix
Catalyst: Homologues of Sulfite oxidase, sulfite oxidase activity (EC 1.8.3.1)
Where:
  SO4(2-) = sulfate
  Homologues of Sulfite oxidase = any of LOC112199580, LOC112194049, LOC112190595

Reaction 3: Conversion of L-Cys to L-Ala
Inputs: a protein L-cysteine + L-Cys
Outputs: L-Ala + a protein-S-sulfanylcysteine
Compartment: mitochondrial matrix
Catalyst: LOC112187526, cysteine desulfurase activity (EC 2.8.1.7)
Where:
  L-Cys = L-cysteine zwitterion
  L-Ala = L-alanine zwitterion

Reaction 4: Conversion of L-Cys to sulfide
Inputs: H2O + L-Cys
Outputs: NH3 + S(2-) + PYR
Compartment: peroxisomal matrix
Catalyst: Homologues of L-cysteine desulfhydrase 2, L-cysteine desulfhydrase activity (EC 4.4.1.1)
Where:
  S(2-) = sulfide(2-)
  PYR = pyruvate
  Homologues of L-cysteine desulfhydrase 2 = any of RchiOBHm_Chr2g0094871, RchiOBHm_Chr2g0123511, LOC112191781, LOC112192553, RchiOBHm_Chr1g0320191, LOC112203626

Reaction 5: Conversion of L-Cys to sulfide
Inputs: H2O + L-Cys
Outputs: NH3 + PYR + S(2-)
Compartment: cytosol
Catalyst: Homologues of L-cysteine desulfhydrase 1, L-cysteine desulfhydrase activity (EC 4.4.1.1)
Where:
  Homologues of L-cysteine desulfhydrase 1 = any of RchiOBHm_Chr2g0094871, RchiOBHm_Chr2g0123511, LOC112191781, LOC112192553, RchiOBHm_Chr1g0320191, LOC112203626

Reaction 6: Conversion of 3-mercaptopyruvate to pyruvate
Inputs: 3MPYR + HCN
Outputs: HSCN + PYR
Compartment: mitochondrial matrix
Catalyst: Homologues of thiosulfate sulfurtransferase [cytosol], 3-mercaptopyruvate sulfurtransferase activity (EC 2.8.1.2)
Where:
  3MPYR = 3-mercaptopyruvate
  HCN = hydrogen cyanide
  HSCN = thiocyanate
  Homologues of thiosulfate sulfurtransferase = any of LOC112166362, LOC112166857

Members (13): LOC112166362, LOC112166857, LOC112187526, LOC112190595, LOC112190919, LOC112191781, LOC112192553, LOC112194049, LOC112199580, LOC112203626, RchiOBHm_Chr1g0320191, RchiOBHm_Chr2g0094871, RchiOBHm_Chr2g0123511

Name of the pathway: Cysteine degradation
Plant Reactome R-RCH-1119612; GO: L-cysteine catabolic process (GO:0019448)

Part of: Amino acid catabolism